A KEGG organism pathway
Organism: Nanorana parkeri (Xizang Plateau frog) (Eukaryotes > Animals > Amphibians > Anura)
The steps and any description are KEGG's general ones. This genome's genes are matched to them by orthology.

Interactions and regulation (reference wiring, genes placed by orthology)
  Key: -> activation, -| inhibition, => induced expression, =| repressed expression, --- binding, -+- dissociation, ..> indirect effect, -/- lost interaction, ... state change.
  TRAF2/TRAF5 ..> CHUK/IKBKB/IKBKG (phosphorylation)
  CHUK/IKBKB/IKBKG phosphorylates NFKBIA
  the complex of ITGA5 + ITGB3 -> SRC
  SRC -> SYK
  SYK -> CARD9
  CARD9 -> 108797511 [IRF3]/108797512 [IRF3]
  TLR2/108791424 [TLR2]/108795015 [TLR2] -> MYD88
  MYD88 -> the complex of IRAK4 + IRAK1 + TRAF6
  the complex of IRAK4 + IRAK1 + TRAF6 -> CHUK; the complex of TAB1/TAB2 + MAP3K7
  the complex of TAB1/TAB2 + MAP3K7 -> CHUK/IKBKB/IKBKG
  CHUK -> 108786686 [IRF7]
  NFKB1/RELA => 108786933 [BIRC2_3]; NFKB1; RELA
  C3/108791483 [C3] --- C5; 108801843 [CFP]/108801844 [CFP]
  NFKB1/RELA => 108785587 [IL1B]/108785600 [IL1B]; 108797293 [IL6]; 108793742 [TNF]; 108803420 [IL12B]
  108795988 [CGAS]/108795990 [CGAS] -> Cyclic GMP-AMP
  Cyclic GMP-AMP -> STING1
  STING1 --- TBK1
  TBK1 -> 108797511 [IRF3]/108797512 [IRF3]/108786686 [IRF7]
  TRAF3 -> TBK1
  TBK1 -> 108797511 [IRF3]/108797512 [IRF3]/108786686 [IRF7] (phosphorylation)
  EIF2AK1 group (EIF2AK1, EIF2AK3, EIF2AK4, 108792731 [EIF2AK2]) phosphorylates EIF2S1
  PPP1CB/PPP1CC/108796512 [PPP1C] -| EIF2S1 (dephosphorylation)
  108794147 [IFNAR1] --- JAK1
  JAK1 -> STAT1/108791510 [STAT2] (phosphorylation)
  STAT1/108791510 [STAT2] => EIF2AK1 group
  JAK1/JAK2 -> STAT1 (phosphorylation)
  STAT1 => EIF2AK1 group
  SOCS3/108801343 [SOCS3] -| JAK1
  the complex of TAP1/TAP2 + TAPBP --- the complex of PDIA3 + CALR/108783796 [CALR]
  the complex of PDIA3 + CALR/108783796 [CALR] --- 108786523 [MHC1] group (108786523 [MHC1], 108786524 [MHC1], 108788346 [MHC1], 108802227 [MHC1], 108786520 [MHC1], 108786556 [MHC1], 108788345 [MHC1], 108788373 [MHC1], 108800515 [MHC1], 108800521 [MHC1])
  108786523 [MHC1] group --- B2M
  CD74 --- 108788347 [MHC2] group (108788347 [MHC2], 108788348 [MHC2], 108788351 [MHC2], 108788352 [MHC2], 108788365 [MHC2], 108788366 [MHC2])
  108788505 [SRPK1] -> SRSF1 group (SRSF1, SRSF2, SRSF3, SRSF5, SRSF4, SRSF6, SRSF7, SRSF9, 108795758 [SRSF4_5_6]) (phosphorylation)
  SRSF1 group -/- NXF1
  PIK3CA group (PIK3CA, PIK3CB, PIK3CD, PIK3R1, PIK3R2, 108802963 [PIK3R1_2_3]) -> Phosphatidylinositol-3,4,5-trisphosphate
  Phosphatidylinositol-3,4,5-trisphosphate -> AKT2/AKT1
  AKT2/AKT1 -| the complex of TSC1 + TSC2
  the complex of TSC1 + TSC2 -| RHEB
  RHEB -> 108796319 [MTOR]
  108793742 [TNF] -> TNFRSF1A
  TNFRSF1A -> TRADD (indirect effect)
  TRADD -> FADD
  FADD -> 108795080 [CASP8]
  108795080 [CASP8] -> 108794589 [CASP3]/108794597 [CASP3]; 108791565 [BID]
  108791565 [BID] -> BAX; BAK1
  BAX -> 108802029 [CYC]/108791216 [CYC]
  108802029 [CYC]/108791216 [CYC] -> CASP9
  CASP9 -> 108794589 [CASP3]/108794597 [CASP3]
  BAK1 -> 108802029 [CYC]/108791216 [CYC]
  BAD -| BCL2; BCL2L1
  BCL2 -| BAK1
  APAF1 -> CASP9

Genes
  108793733: lymphotoxin-alpha-like [K05468]
  TRAF2 (108787259): TNF receptor-associated factor 2 [K03173; EC 2.3.2.27]
  TRAF5 (108784349): TNF receptor-associated factor 5 isoform X1 [K09849]
  IKBKB (108791446): inhibitor of nuclear factor kappa-B kinase subunit beta [K07209; EC 2.7.11.10]
  CHUK (108797654): inhibitor of nuclear factor kappa-B kinase subunit alpha [K04467; EC 2.7.11.10]
  IKBKG (108791352): NF-kappa-B essential modulator [K07210]
  NFKBIA (108795750): NF-kappa-B inhibitor alpha [K04734]
  NFKB1 (108789059): nuclear factor NF-kappa-B p105 subunit [K02580]
  RELA (108784114): transcription factor p65 [K04735]
  108786933: putative inhibitor of apoptosis [K16060]
  NECTIN2 (108790979): nectin-2 isoform X1 [K06081]
  108789428: nectin-1-like [K06081]
  108788123: nectin-1-like [K06081]
  108790634: tyrosine-protein phosphatase non-receptor type 11-like [K07293; EC 3.1.3.48]
  PTPN11 (108798021): tyrosine-protein phosphatase non-receptor type 11 [K07293; EC 3.1.3.48]
  ITGA5 (108797346): integrin alpha-5 [K06484]
  ITGB3 (108797421): integrin beta-3 [K06493]
  SRC (108787987): proto-oncogene tyrosine-protein kinase Src isoform X1 [K05704; EC 2.7.10.2]
  SYK (108787186): tyrosine-protein kinase SYK isoform X1 [K05855; EC 2.7.10.2]
  CARD9 (108793109): caspase recruitment domain-containing protein 9 [K12794]
  108797511: interferon regulatory factor 3-like [K05411]
  108797512: interferon regulatory factor 5-like [K05411]
  108784730: cellular tumor antigen p53-like [K04451]
  C3 (108794623): complement C3 [K03990]
  108791483: complement C3-like [K03990]
  C5 (108793646): complement C5 [K03994]
  108801843: properdin-like [K15412]
  108801844: properdin-like [K15412]
  TLR2 (108788197): toll-like receptor 2 isoform X1 [K10159]
  108791424: toll-like receptor 2 [K10159]
  108795015: toll-like receptor 2 [K10159]
  MYD88 (108784626): myeloid differentiation primary response protein MyD88 [K04729]
  108786686: interferon regulatory factor 7-like [K09447]
  TLR3 (108790918): toll-like receptor 3 [K05401]
  IRAK4 (108789468): LOW QUALITY PROTEIN: interleukin-1 receptor-associated kinase 4 [K04733; EC 2.7.11.1]
  IRAK1 (108790442): interleukin-1 receptor-associated kinase 1 [K04730; EC 2.7.11.1]
  TRAF6 (108787821): TNF receptor-associated factor 6 [K03175; EC 2.3.2.27]
  MAP3K7 (108800110): mitogen-activated protein kinase kinase kinase 7 isoform X1 [K04427; EC 2.7.11.25]
  TAB1 (108798164): TGF-beta-activated kinase 1 and MAP3K7-binding protein 1 [K04403]
  TAB2 (108789386): TGF-beta-activated kinase 1 and MAP3K7-binding protein 2 isoform X1 [K04404]
  108785587: interleukin-1 beta-like [K04519]
  108785600: interleukin-1 beta-like [K04519]
  108797293: interleukin 6 [K05405]
  108793742: tumor necrosis factor-like [K03156]
  108803420: interleukin-12 subunit beta-like [K05425]
  RIGI (108785404): probable ATP-dependent RNA helicase DDX58 [K12646; EC 5.6.2.6]
  IFIH1 (108787198): interferon-induced helicase C domain-containing protein 1 [K12647; EC 5.6.2.6]
  TRAF3 (108790750): TNF receptor-associated factor 3 [K03174]
  TBK1 (108804572): serine/threonine-protein kinase TBK1 [K05410; EC 2.7.11.10]
  108795988: cyclic GMP-AMP synthase-like [K17834; EC 2.7.7.86]
  108795990: cyclic GMP-AMP synthase-like [K17834; EC 2.7.7.86]
  STING1 (108798433): stimulator of interferon genes protein [K12654]
  108796512: serine/threonine-protein phosphatase alpha-2 isoform-like [K06269; EC 3.1.3.16]
  PPP1CB (108786345): serine/threonine-protein phosphatase PP1-beta catalytic subunit [K06269; EC 3.1.3.16]
  PPP1CC (108788527): serine/threonine-protein phosphatase PP1-gamma catalytic subunit [K06269; EC 3.1.3.16]
  EIF2AK1 (108795808): eukaryotic translation initiation factor 2-alpha kinase 1 [K16194; EC 2.7.11.1]
  108792731: eukaryotic translation initiation factor 2-alpha kinase 2 [K16195; EC 2.7.11.1]
  EIF2AK3 (108794954): eukaryotic translation initiation factor 2-alpha kinase 3 [K08860; EC 2.7.11.1]
  EIF2AK4 (108796769): eIF-2-alpha kinase GCN2 [K16196; EC 2.7.11.1]
  EIF2S1 (108799093): eukaryotic translation initiation factor 2 subunit 1 [K03237]
  EIF2B1 (108787418): translation initiation factor eIF-2B subunit alpha [K03239]
  EIF2B2 (108802483): translation initiation factor eIF-2B subunit beta [K03754]
  108803706: translation initiation factor eIF-2B subunit gamma-like [K03241]
  EIF2B4 (108803139): translation initiation factor eIF-2B subunit delta [K03680]
  EIF2B5 (108804667): translation initiation factor eIF-2B subunit epsilon [K03240]
  HCFC1 (108790459): host cell factor 1 [K14966]
  HCFC2 (108789003): host cell factor 2 [K27390]
  POU2F1 (108800289): POU domain, class 2, transcription factor 1 isoform X1 [K09364]
  POU2F3 (108789423): POU domain, class 2, transcription factor 3 [K09364]
  POU2F2 (108785655): POU domain, class 2, transcription factor 2 [K09364]
  108794147: interferon receptor 1 [K05130]
  108801343: suppressor of cytokine signaling 3-like [K04696]
  SOCS3 (108801441): suppressor of cytokine signaling 3 [K04696]
  JAK1 (108792339): tyrosine-protein kinase JAK1 [K11217; EC 2.7.10.2]
  STAT1 (108798858): signal transducer and activator of transcription 1-alpha/beta [K11220]
  108791510: signal transducer and activator of transcription 2-like [K11221]
  108797006: zinc finger protein 84-like [K09228]
  108788083: gastrula zinc finger protein XlCGF57.1-like [K09228]
  108788086: zinc finger protein 567-like [K09228]
  108788071: zinc finger protein 501-like [K09228]
  108788082: gastrula zinc finger protein XlCGF26.1-like [K09228]
  108788089: zinc finger protein 585B-like [K09228]
  108788098: zinc finger protein 154-like [K09228]
  108788102: zinc finger protein OZF-like [K09228]
  108799918: gastrula zinc finger protein XlCGF57.1-like [K09228]
  108799920: gastrula zinc finger protein XlCGF57.1-like [K09228]
  108799921: zinc finger protein 37 homolog [K09228]
  108799923: gastrula zinc finger protein XlCGF26.1-like [K09228]
  108801100: gastrula zinc finger protein XlCGF26.1-like [K09228]
  108802263: zinc finger protein 500-like [K09228]
  108803313: gastrula zinc finger protein XlCGF57.1-like [K09228]
  108802392: zinc finger protein 2-like [K09228]
  108802394: zinc finger protein 135-like [K09228]
  108803508: oocyte zinc finger protein XlCOF6-like [K09228]
  108798922: zinc finger protein 260-like [K09228]
  108800046: gastrula zinc finger protein XlCGF26.1-like [K09228]
  108800047: zinc finger protein 260-like [K09228]
  108802312: zinc finger protein 239-like [K09228]
  108803394: gastrula zinc finger protein XlCGF26.1-like [K09228]
  108798177: zinc finger protein 418-like [K09228]
  108798191: zinc finger protein 501-like [K09228]
  108798193: gastrula zinc finger protein XlCGF57.1-like [K09228]
  108798199: zinc finger protein 883-like [K09228]
  108801415: oocyte zinc finger protein XlCOF6.1-like [K09228]
  108801416: endothelial zinc finger protein induced by tumor necrosis factor alpha-like [K09228]
  108799111: zinc finger protein OZF-like [K09228]
  108799114: zinc finger protein OZF-like [K09228]
  108799115: zinc finger protein OZF-like [K09228]
  108799116: oocyte zinc finger protein XlCOF7.1-like [K09228]
  108801417: zinc finger protein 665-like [K09228]
  108801362: zinc finger protein 2-like [K09228]
  108801363: zinc finger protein 250-like [K09228]
  108801419: oocyte zinc finger protein XlCOF7.1-like [K09228]
  108801410: gastrula zinc finger protein XlCGF26.1-like [K09228]
  108802613: zinc finger protein OZF-like [K09228]
  108799109: zinc finger protein 391-like [K09228]
  108797990: oocyte zinc finger protein XlCOF6.1-like [K09228]
  108797991: gastrula zinc finger protein XlCGF57.1-like [K09228]
  108797993: gastrula zinc finger protein XlCGF26.1-like [K09228]
  108802449: zinc finger protein OZF-like [K09228]
  108803563: zinc finger protein OZF-like [K09228]
  108797198: gastrula zinc finger protein XlCGF71.1-like [K09228]
  108803797: oocyte zinc finger protein XlCOF7.1-like [K09228]
  108791118: zinc finger protein 436-like [K09228]
  108791120: zinc finger protein 567-like [K09228]
  108797382: zinc finger protein 436-like [K09228]
  108801706: gastrula zinc finger protein XlCGF57.1-like [K09228]
  108802850: gastrula zinc finger protein XlCGF57.1-like [K09228]
  108802851: oocyte zinc finger protein XlCOF22-like [K09228]
  108803942: gastrula zinc finger protein XlCGF57.1-like [K09228]
  108803989: zinc finger protein OZF-like [K09228]
  108792032: zinc finger protein OZF-like [K09228]
  108792040: zinc finger protein 883-like [K09228]
  108792044: gastrula zinc finger protein XlCGF57.1-like [K09228]
  108792046: gastrula zinc finger protein XlCGF57.1-like [K09228]
  108801667: gastrula zinc finger protein XlCGF52.1-like [K09228]
  108801675: zinc finger protein 239-like [K09228]
  108803880: zinc finger protein 776-like [K09228]
  108803873: gastrula zinc finger protein XlCGF26.1-like [K09228]
  108802968: oocyte zinc finger protein XlCOF22-like [K09228]
  108802970: gastrula zinc finger protein XlCGF26.1-like [K09228]
  108804091: zinc finger protein 585A-like [K09228]
  108802967: gastrula zinc finger protein XlCGF57.1-like [K09228]
  108800703: zinc finger protein 470-like [K09228]
  108796622: oocyte zinc finger protein XlCOF22-like [K09228]
  108800879: zinc finger protein 567-like [K09228]
  108792442: zinc finger protein 2 homolog [K09228]
  108792445: zinc finger protein Xfin-like [K09228]
  108794613: zinc finger protein 84-like [K09228]
  108796629: gastrula zinc finger protein XlCGF26.1-like [K09228]
  108796633: gastrula zinc finger protein XlCGF17.1-like [K09228]
  108798758: oocyte zinc finger protein XlCOF6-like [K09228]
  108800924: zinc finger protein 551-like [K09228]
  108803173: oocyte zinc finger protein XlCOF22-like [K09228]
  108803176: zinc finger protein 260-like [K09228]
  108803200: gastrula zinc finger protein XlCGF26.1-like [K09228]
  108803202: zinc finger protein OZF-like [K09228]
  108803225: gastrula zinc finger protein XlCGF57.1-like [K09228]
  108797714: zinc finger protein 883-like [K09228]
  108797717: zinc finger protein 345-like [K09228]
  108797725: gastrula zinc finger protein XlCGF57.1-like [K09228]
  108803278: zinc finger protein 135-like [K09228]
  108791455: zinc finger protein 585A-like isoform X1 [K09228]
  108788077: zinc finger protein 501-like [K09228]
  108788080: gastrula zinc finger protein XlCGF26.1-like [K09228]
  108802259: gastrula zinc finger protein XlCGF52.1-like [K09228]
  108802264: gastrula zinc finger protein XlCGF52.1-like [K09228]
  108803304: zinc finger protein 345-like [K09228]
  108803314: gastrula zinc finger protein XlCGF57.1-like [K09228]
  108803328: zinc finger protein 271-like [K09228]
  108799916: zinc finger protein 585B-like [K09228]
  108799919: zinc finger protein 572-like [K09228]
  108801097: zinc finger protein 501-like [K09228]
  108788090: oocyte zinc finger protein XlCOF7.1-like [K09228]
  108788092: zinc finger protein OZF-like [K09228]
  108788094: zinc finger protein 501-like [K09228]
  108788096: zinc finger protein 665-like [K09228]
  108798258: zinc finger protein 300-like [K09228]
  108798259: zinc finger protein 177-like [K09228]
  108801569: oocyte zinc finger protein XlCOF6.1-like [K09228]
  108801570: zinc finger protein OZF-like [K09228]
  108801580: gastrula zinc finger protein XlCGF26.1-like [K09228]
  108801583: zinc finger protein 585A-like [K09228]
  108801585: zinc finger protein 84-like [K09228]
  108801631: LOW QUALITY PROTEIN: oocyte zinc finger protein XlCOF7.1-like [K09228]
  108802692: zinc finger protein 605-like [K09228]
  108802703: zinc finger protein 665-like [K09228]
  108803834: oocyte zinc finger protein XlCOF6.1-like [K09228]
  108799117: gastrula zinc finger protein XlCGF71.1-like [K09228]
  108799120: zinc finger protein 2-like [K09228]
  108799121: zinc finger protein 239-like [K09228]
  108801413: gastrula zinc finger protein XlCGF26.1-like [K09228]
  108801414: gastrula zinc finger protein XlCGF57.1-like [K09228]
  108803638: zinc finger protein 260-like [K09228]
  108800517: zinc finger protein 835-like [K09228]
  108801636: zinc finger protein 883-like [K09228]
  108801637: oocyte zinc finger protein XlCOF7.1-like [K09228]
  108801663: LOW QUALITY PROTEIN: zinc finger protein 25-like [K09228]
  108801664: zinc finger protein OZF-like [K09228]
  108801666: LOW QUALITY PROTEIN: zinc finger protein 260-like [K09228]
  108802406: zinc finger protein OZF-like [K09228]
  108803448: zinc finger protein 2 homolog [K09228]
  108803450: zinc finger protein 268-like isoform X1 [K09228]
  108803453: oocyte zinc finger protein XlCOF6.1-like [K09228]
  108803652: gastrula zinc finger protein XlCGF57.1-like [K09228]
  108803663: zinc finger protein 260-like [K09228]
  108803677: zinc finger protein OZF-like [K09228]
  108803680: gastrula zinc finger protein XlCGF17.1-like [K09228]
  108801451: LOW QUALITY PROTEIN: zinc finger protein 271-like [K09228]
  108801454: gastrula zinc finger protein XlCGF17.1-like [K09228]
  108801455: zinc finger protein 260-like [K09228]
  108792033: zinc finger protein OZF-like [K09228]
  108792038: zinc finger protein OZF-like [K09228]
  108796274: zinc finger protein 3-like [K09228]
  108799110: oocyte zinc finger protein XlCOF6.1-like [K09228]
  108801272: zinc finger protein 260-like [K09228]
  108801273: LOW QUALITY PROTEIN: oocyte zinc finger protein XlCOF7.1-like [K09228]
  108801278: LOW QUALITY PROTEIN: oocyte zinc finger protein XlCOF7.1-like [K09228]
  108803526: zinc finger protein 665-like [K09228]
  108803550: oocyte zinc finger protein XlCOF6.1-like [K09228]
  108798172: LOW QUALITY PROTEIN: zinc finger protein 260-like [K09228]
  108798174: zinc finger protein 501-like [K09228]
  108798202: gastrula zinc finger protein XlCGF26.1-like [K09228]
  108801568: oocyte zinc finger protein XlCOF6.1-like [K09228]
  108803730: LOW QUALITY PROTEIN: zinc finger protein 135-like [K09228]
  108798919: gastrula zinc finger protein XlCGF26.1-like [K09228]
  108798920: gastrula zinc finger protein XlCGF26.1-like [K09228]
  108800045: oocyte zinc finger protein XlCOF6-like [K09228]
  108803380: zinc finger protein 271-like [K09228]
  108796630: gastrula zinc finger protein XlCGF26.1-like [K09228]
  108796632: gastrula zinc finger protein XlCGF17.1-like [K09228]
  108798755: zinc finger protein OZF-like [K09228]
  108798757: oocyte zinc finger protein XlCOF6.1-like [K09228]
  108800919: gastrula zinc finger protein XlCGF57.1-like [K09228]
  108803191: zinc finger protein 271-like [K09228]
  108803226: zinc finger protein OZF-like [K09228]
  108791117: zinc finger protein 37 homolog [K09228]
  108801705: gastrula zinc finger protein XlCGF52.1-like [K09228]
  108803926: zinc finger protein 436-like [K09228]
  108803996: gastrula zinc finger protein XlCGF26.1-like [K09228]
  108799619: LOW QUALITY PROTEIN: zinc finger protein 845-like [K09228]
  108799621: zinc finger protein 260-like [K09228]
  108800702: zinc finger protein 883-like [K09228]
  108801851: gastrula zinc finger protein XlCGF17.1-like [K09228]
  108801853: gastrula zinc finger protein XlCGF57.1-like [K09228]
  108802966: gastrula zinc finger protein XlCGF26.1-like [K09228]
  108802969: zinc finger protein 850-like [K09228]
  108804110: zinc finger protein 271-like [K09228]
  108796623: zinc finger protein OZF-like [K09228]
  108798687: zinc finger protein 850-like [K09228]
  108800872: zinc finger protein 234-like [K09228]
  108800874: oocyte zinc finger protein XlCOF6.1-like [K09228]
  108802013: zinc finger protein 84-like [K09228]
  108797718: gastrula zinc finger protein XlCGF26.1-like [K09228]
  108800981: oocyte zinc finger protein XlCOF6-like [K09228]
  108793207: oocyte zinc finger protein XlCOF6-like [K09228]
  108802921: zinc finger protein 605-like [K09228]
  108802922: zinc finger protein 850-like [K09228]
  108802953: zinc finger protein Xfin-like [K09228]
  108794614: zinc finger protein 84-like [K09228]
  JAK2 (108798500): tyrosine-protein kinase JAK2 [K04447; EC 2.7.10.2]
  DAXX (108788354): death domain-associated protein 6 [K02308]
  TAP1 (108788360): antigen peptide transporter 1 [K05653; EC 7.4.2.14]
  TAP2 (108788391): antigen peptide transporter 2 [K05654; EC 7.4.2.14]
  TAPBP (108788355): tapasin [K08058]
  PDIA3 (108795629): protein disulfide-isomerase A3 [K08056; EC 5.3.4.1]
  CALR (108801525): calreticulin [K08057]
  108783796: calreticulin-like [K08057]
  108786523: major histocompatibility complex class I-related gene protein-like [K06751]
  108786524: major histocompatibility complex class I-related gene protein-like [K06751]
  108788346: major histocompatibility complex class I-related gene protein-like [K06751]
  108802227: class I histocompatibility antigen, F10 alpha chain-like [K06751]
  108786520: class I histocompatibility antigen, F10 alpha chain-like [K06751]
  108786556: class I histocompatibility antigen, F10 alpha chain-like [K06751]
  108788345: class I histocompatibility antigen, F10 alpha chain-like [K06751]
  108788373: class I histocompatibility antigen, F10 alpha chain-like [K06751]
  108800515: class I histocompatibility antigen, F10 alpha chain-like [K06751]
  108800521: class I histocompatibility antigen, F10 alpha chain-like [K06751]
  B2M (108800550): beta-2-microglobulin [K08055]
  108788347: HLA class II histocompatibility antigen, DM beta chain [K06752]
  108788348: HLA class II histocompatibility antigen, DM beta chain-like [K06752]
  108788351: class II histocompatibility antigen, M alpha chain [K06752]
  108788352: rano class II histocompatibility antigen, B alpha chain-like [K06752]
  108788365: H-2 class II histocompatibility antigen, A-Q alpha chain-like [K06752]
  108788366: HLA class II histocompatibility antigen, DRB1-15 beta chain-like [K06752]
  CD74 (108785799): HLA class II histocompatibility antigen gamma chain isoform X1 [K06505]
  PIK3CA (108785765): phosphatidylinositol 4,5-bisphosphate 3-kinase catalytic subunit alpha isoform [K00922; EC 2.7.1.153]
  PIK3CB (108796670): phosphatidylinositol 4,5-bisphosphate 3-kinase catalytic subunit beta isoform isoform X1 [K00922; EC 2.7.1.153]
  PIK3CD (108798423): phosphatidylinositol 4,5-bisphosphate 3-kinase catalytic subunit delta isoform [K00922; EC 2.7.1.153]
  PIK3R1 (108797628): phosphatidylinositol 3-kinase regulatory subunit alpha isoform X1 [K02649]
  108802963: phosphoinositide-3-kinase regulatory subunit alpha/beta/delta [K02649]
  PIK3R2 (108789013): phosphatidylinositol 3-kinase regulatory subunit beta [K02649]
  AKT2 (108794095): RAC-beta serine/threonine-protein kinase [K04456; EC 2.7.11.1]
  AKT1 (108787157): RAC-alpha serine/threonine-protein kinase [K04456; EC 2.7.11.1]
  TSC1 (108794671): hamartin [K07206]
  TSC2 (108791228): tuberin isoform X1 [K07207]
  RHEB (108784341): GTP-binding protein Rheb [K07208]
  108796319: serine/threonine-protein kinase mTOR [K07203; EC 2.7.11.1]
  108788505: SRSF protein kinase 1-like isoform X1 [K15409; EC 2.7.11.1]
  SRSF1 (108787375): serine/arginine-rich splicing factor 1 isoform X1 [K12890]
  SRSF2 (108786410): serine/arginine-rich splicing factor 2 isoform X1 [K12891]
  SRSF3 (108796149): serine/arginine-rich splicing factor 3 isoform X1 [K12892]
  SRSF5 (108798644): serine/arginine-rich splicing factor 5 [K12893]
  SRSF4 (108792965): serine/arginine-rich splicing factor 4 [K12893]
  108795758: serine/arginine-rich splicing factor 5-like isoform X1 [K12893]
  SRSF6 (108787982): serine/arginine-rich splicing factor 6 isoform X1 [K12893]
  SRSF7 (108792738): serine/arginine-rich splicing factor 7 isoform X1 [K12896]
  SRSF9 (108787782): serine/arginine-rich splicing factor 9 isoform X1 [K21123]
  NXF1 (108794524): nuclear RNA export factor 1 [K14284]
  ALYREF (108784729): THO complex subunit 4 [K12881]
  FASLG (108795559): tumor necrosis factor ligand superfamily member 6 [K04389]
  TNFRSF1A (108795999): tumor necrosis factor receptor superfamily member 1A [K03158]
  TRADD (108793910): tumor necrosis factor receptor type 1-associated DEATH domain protein [K03171]
  FADD (108785454): FAS-associated death domain protein [K02373]
  108795080: caspase 8 [K04398; EC 3.4.22.61]
  108791565: BH3 interacting domain death agonist [K04726]
  BAX (108796054): apoptosis regulator BAX [K02159]
  BAK1 (108787278): bcl-2 homologous antagonist/killer isoform X1 [K14021]
  BAD (108794161): bcl2-associated agonist of cell death [K02158]
  BCL2 (108793666): apoptosis regulator Bcl-2 [K02161]
  BCL2L1 (108786979): bcl-2-like protein 1 [K04570]
  108802029: cytochrome c [K08738]
  108791216: cytochrome c [K08738]
  APAF1 (108798110): apoptotic protease-activating factor 1 isoform X1 [K02084]
  CASP9 (108797190): caspase-9 [K04399; EC 3.4.22.62]
  108794589: caspase 3 [K02187; EC 3.4.22.56]
  108794597: caspase 3 [K02187; EC 3.4.22.56]

Compounds on the reference map, across all species
Phosphatidylinositol-3,4,5-trisphosphate; Cyclic GMP-AMP; 2-5A

Name of this pathway: Herpes simplex virus 1 infection - Nanorana parkeri (Xizang Plateau frog)
KEGG pathway npr05168
Class: Human Diseases > Infectious disease: viral

Herpes simplex virus 1(HSV-1) is a common human pathogen, which initially infects orofacial mucosal surfaces. The virus replicates in epithelial cells at these sites, causing clinically overt disease characterized by vesicular lesions. HSV-1 then penetrates to the nervous system and establishes latency in sensory neurons. Throughout the lifetime of the host, HSV-1 may reactivate from its latent state and reinitiate a lytic infection cycle. HSV-1 has developed various mechanisms to escape its host innate immune responses and increased its capacity to replicate and to persist. ICP34.5, ICP0, ICP27, Us11 and Vhs (UL41) are the proteins involved in viral interference.

Related pathways
  Spliceosome; Proteasome; p53 signaling pathway; Apoptosis; Toll-like receptor signaling pathway; RIG-I-like receptor signaling pathway
